FMN biosynthesis in Okeania hirsuta

Class: Cofactor biosynthesis. Proteins placed by automatic annotation (unreviewed entries).

Sub-pathway: FMN from riboflavin (ATP route)
Step 1 of 1: riboflavin kinase (EC 2.7.1.26); FAD synthase (EC 2.7.7.2). Genes: D5R40_30655 (A0A3N6QRE6)
  riboflavin + ATP = FMN + ADP + H(+) [RHEA:14357]
  FMN + ATP + H(+) = FAD + diphosphate [RHEA:17237]
